Folate Metabolism in Elioraea tepidiphila DSM 17972
Subsystem of EMBL GEMs Elioraea tepidiphila DSM 17972, a genome-scale metabolic model of Elioraea tepidiphila DSM 17972. It holds 11 reactions and 9 genes.
The model file names no subsystems; reactions are grouped by the subsystem or pathway that their identifiers have in BiGG, VMH, KEGG or MetaCyc, so a group may be only a fragment of its pathway.

- ATP + Formate + 5,6,7,8-Tetrahydrofolate -> 10-Formyltetrahydrofolate + ADP + Phosphate in the cytosol. Formate-tetrahydrofolate ligase (EC 6.3.4.3), encoded by WP_019015357.1.
- H2O + 5,10-Methenyltetrahydrofolate <-> 10-Formyltetrahydrofolate + H+ in the cytosol. Methenyltetrahydrofolate cyclohydrolase (EC 3.5.4.9), encoded by WP_019013352.1 or WP_019015357.1.
- Glycolaldehyde + H2O + NAD+ -> Glycolate + 2 H+ + NADH in the cytosol. Glycolaldehyde dehydrogenase (EC 1.2.1.21), encoded by WP_019014117.1.
- ATP + 2 Amino 4 hydroxy 6 hydroxymethyl 7 8 dihydropteridine -> AMP + H+ + 2 Amino 4 hydroxy 6 hydroxymethyl 7 8 dihydropteridine diphosphate in the cytosol. 2-amino-4-hydroxy-6-hydroxymethyldihydropteridine diphosphokinase, encoded by WP_019013323.1.
- 4-Aminobenzoate + 2 Amino 4 hydroxy 6 hydroxymethyl 7 8 dihydropteridine diphosphate -> Dihydropteroate + Diphosphate in the cytosol. Dihydropteroate synthase (EC 2.5.1.15), encoded by WP_051089302.1.
- 5,10-Methylenetetrahydrofolate + NADP+ <-> 5,10-Methenyltetrahydrofolate + NADPH in the cytosol. Methylenetetrahydrofolate dehydrogenase (NADP) (EC 1.5.1.5), encoded by WP_019013352.1.
- H2O + 5,10-Methenyltetrahydrofolate -> 5-Formyltetrahydrofolate + H+ in the cytosol. Tetrahydrofolate aminomethyltransferase (EC 2.1.2.10), encoded by WP_019016213.1.
- 5-Formyltetrahydrofolate + ATP -> ADP + 5,10-Methenyltetrahydrofolate + Phosphate in the cytosol. 5 formethyltetrahydrofolate cyclo ligase (EC 6.3.3.2), encoded by WP_019014529.1.
- 5,10-Methylenetetrahydrofolate + NAD+ -> 5,10-Methenyltetrahydrofolate + NADH in the cytosol. Methylenetetrahydrofolate dehydrogenase  NAD (EC 1.5.1.15), encoded by WP_019012903.1.
- 2 H+ + 5,10-Methylenetetrahydrofolate + NADH -> 5-Methyltetrahydrofolate + NAD+ in the cytosol. 5,10-methylenetetrahydrofolate reductase (NADH) (EC 1.5.1.20), encoded by WP_084596341.1.
- H+ + 5,10-Methylenetetrahydrofolate + NADH -> 5-Methyltetrahydrofolate + NAD+ in the cytosol. 5,10-methylenetetrahydrofolate reductase (NADH) (EC 1.5.1.20), encoded by WP_084596341.1.